Motor proteins - Pseudopodoces humilis (Tibetan ground-tit)
KEGG pathway phi04814
Organism: Pseudopodoces humilis (Tibetan ground-tit) (Eukaryotes > Animals > Birds > Passeriformes)
Genes are placed on KEGG's reference pathway by orthology. The organism may not use every step.
Class: Cellular Processes > Cell motility

## Genes
DCTN1 (102108007): dynactin subunit 1 isoform X1 [K04648]
ACTB (102106742): actin, cytoplasmic 1 [K05692]
102110255: actin, cytoplasmic type 5 [K05692]
ACTG1 (102111224): actin, cytoplasmic 2 [K05692]
MYL1 (102106199): myosin light chain 1 [K05738]
TNNC1 (102109533): troponin C, slow skeletal and cardiac muscles [K05865]
102101979: tubulin alpha-8 chain [K07374]
TUBA1B (102102341): tubulin alpha-1A chain isoform X1 [K07374]
102102778: tubulin alpha-1C chain [K07374]
102103785: tubulin alpha-5 chain [K07374]
102103964: tubulin alpha-4A chain [K07374]
TUBAL3 (102105884): tubulin alpha chain-like 3 [K07374]
TUBA8 (102110798): tubulin alpha-8 chain [K07374]
102114428: tubulin alpha-3 chain-like [K07374]
TUBB1 (102103249): tubulin beta-1 chain isoform X1 [K07375]
TUBB6 (102108733): tubulin beta-6 chain isoform X1 [K07375]
TUBB3 (102111045): tubulin beta-3 chain [K07375]
LOC102111643 (102111643): tubulin beta-2 chain [K07375]
LOC102112119 (102112119): tubulin beta-1 chain [K07375]
TUBB4B (102114003): tubulin beta-4B chain isoform X2 [K07375]
TUBB3 (102114153): tubulin beta-7 chain [K07375]
MYO3A (102104201): myosin-IIIa [K08834; EC 2.7.11.1]
MYO3B (102106357): LOW QUALITY PROTEIN: myosin-IIIb [K08834; EC 2.7.11.1]
TPM3 (102102780): tropomyosin 3 [K09290]
MYL2 (102101963): myosin regulatory light chain 2 [K10351]
MYH10 (102099111): myosin-10 [K10352]
MYH9 (102103021): myosin-9 [K10352]
MYH11 (102103611): myosin-11 isoform X2 [K10352]
ACTA1 (102100709): actin, alpha skeletal muscle [K10354]
MYO1B (102100995): unconventional myosin-Ib isoform X4 [K10356]
MYO1A (102101054): unconventional myosin-Ia [K10356]
MYO1C (102101536): unconventional myosin-Ic isoform X1 [K10356]
MYO1F (102101556): unconventional myosin-If [K10356]
MYO1H (102104830): unconventional myosin-Ih [K10356]
MYO1E (102113623): unconventional myosin-Ie isoform X1 [K10356]
MYO1D (102113647): unconventional myosin-Id isoform X1 [K10356]
MYO5A (102099388): unconventional myosin-Va [K10357]
MYO5C (102099569): unconventional myosin-Vc [K10357]
MYO5B (102104960): unconventional myosin-Vb [K10357]
MYO6 (102112850): unconventional myosin-VI [K10358]
MYO7A (102109552): unconventional myosin-VIIa isoform X1 [K10359]
MYO9B (102105457): unconventional myosin-IXb isoform X8 [K10360]
MYO9A (102107165): unconventional myosin-IXa [K10360]
MYO15B (102103984): myosin XV [K10361]
MYO15A (102108144): myosin XV [K10361]
MYO18B (102105559): unconventional myosin-XVIIIb [K10362]
MYO18A (102112120): unconventional myosin-XVIIIa isoform X1 [K10362]
CAPZA2 (102099561): F-actin-capping protein subunit alpha-2 isoform X1 [K10364]
CAPZA3 (102099772): LOW QUALITY PROTEIN: F-actin-capping protein subunit alpha-3 [K10364]
CAPZA1 (102111778): F-actin-capping protein subunit alpha-1 [K10364]
CAPZB (102101545): F-actin-capping protein subunit beta isoform X1 [K10365]
TNNI1 (102103031): troponin I, slow skeletal muscle [K10371]
TPM1 (102103728): tropomyosin 1 [K10373]
TPM2 (102102888): tropomyosin 2 [K10374]
TPM4 (102114014): tropomyosin 4 [K10375]
TUBG1 (102103399): tubulin gamma-1 chain [K10389]
TUBD1 (102100861): tubulin delta chain [K10390]
TUBE1 (102103957): tubulin epsilon chain isoform X1 [K10391]
KIF1B (102104967): kinesin family member 1 [K10392]
KIF1A (102111543): kinesin family member 1 [K10392]
KIF2C (102107769): kinesin-like protein KIF2C isoform X4 [K10393]
KIF2A (102108359): kinesin-like protein KIF2A isoform X1 [K10393]
KIF24 (102108539): kinesin-like protein KIF24 [K10393]
KIF3A (102112425): kinesin family member 3A [K10394]
KIF4A (102100071): kinesin family member 4 [K10395]
KIF5A (102105958): kinesin heavy chain isoform 5A [K10396; EC 5.6.1.3]
KIF5C (102112283): kinesin heavy chain isoform 5C [K10396; EC 5.6.1.3]
KIF5B (102112981): kinesin-1 heavy chain [K10396; EC 5.6.1.3]
KIF6 (102100886): kinesin family member 6/9 [K10397]
KIF9 (102106205): kinesin family member 6/9 [K10397]
KIF11 (102107768): kinesin-like protein KIF11 [K10398]
KIF12 (102112937): kinesin family member 12 [K10399]
KIF15 (102099560): kinesin family member 15 [K10400]
KIF18A (102104300): kinesin family member 18A [K10401]
102103775: LOW QUALITY PROTEIN: kinesin-like protein KIF20A [K10402]
KIF20A (102111710): kinesin-like protein KIF20A [K10402]
KIF20B (102112107): kinesin-like protein KIF20B [K10402]
KIF26A (102106036): kinesin family member 26 [K10404]
KIF26B (102107122): kinesin family member 26 [K10404]
KIFC1 (102101202): kinesin-like protein KIFC1 [K10405; EC 5.6.1.4]
KIFC3 (102107376): kinesin family member C2/C3 [K10406]
KLC4 (102105338): kinesin light chain 4 isoform X1 [K10407]
KLC1 (102107473): kinesin light chain 1 isoform X1 [K10407]
DNAH10 (102100064): dynein axonemal heavy chain [K10408]
DNAH1 (102100177): dynein axonemal heavy chain [K10408]
DNAH17 (102101242): dynein axonemal heavy chain [K10408]
DNAH5 (102102469): dynein axonemal heavy chain [K10408]
DNAH9 (102102773): dynein axonemal heavy chain [K10408]
102102846: dynein heavy chain 5, axonemal-like [K10408]
DNAH8 (102107088): dynein axonemal heavy chain [K10408]
DNAH3 (102107837): dynein axonemal heavy chain [K10408]
LOC102112159 (102112159): dynein axonemal heavy chain [K10408]
DNAH12 (102113308): dynein axonemal heavy chain [K10408]
DNAI1 (102111661): dynein axonemal intermediate chain 1 [K10409]
DNALI1 (102111729): dynein axonemal light intermediate chain 1 [K10410]
DNAL1 (102109054): dynein axonemal light chain 1 [K10411]
DNAL4 (102113880): dynein axonemal light chain 4 [K10412]
DYNC1H1 (102112345): cytoplasmic dynein 1 heavy chain 1 [K10413]
DYNC2H1 (102111975): cytoplasmic dynein 2 heavy chain 1 [K10414]
DYNC1I2 (102100116): cytoplasmic dynein 1 intermediate chain 2 [K10415]
DYNC1I1 (102101577): cytoplasmic dynein 1 intermediate chain 1 isoform X3 [K10415]
DYNC1LI2 (102110545): cytoplasmic dynein 1 light intermediate chain 2 [K10416]
DYNC1LI1 (102113046): cytoplasmic dynein 1 light intermediate chain 1 [K10416]
DYNC2LI1 (102108811): cytoplasmic dynein 2 light intermediate chain 1 isoform X1 [K10417]
102110775: dynein light chain 1, cytoplasmic [K10418]
DYNLL2 (102110976): dynein light chain 2, cytoplasmic isoform X1 [K10418]
DYNLRB1 (102099732): dynein light chain roadblock-type 1 isoform X2 [K10419]
DYNLT3 (102103898): dynein light chain Tctex-type 1/3 [K10420]
DYNLT1 (102113664): dynein light chain Tctex-type 1/3 [K10420]
DCTN2 (102105771): dynactin subunit 2 isoform X3 [K10424]
DCTN3 (102110163): dynactin subunit 3 [K10425]
DCTN4 (102113439): dynactin subunit 4 [K10426]
DCTN5 (102105862): dynactin subunit 5 [K10427]
DCTN6 (102109923): dynactin subunit 6 [K10428]
DNAI2 (102104541): dynein axonemal intermediate chain 2 [K11143]
CENPE (102110559): centromere-associated protein E [K11498]
TNNC2 (102114184): troponin C, skeletal muscle [K12042]
TNNI2 (102112546): troponin I, fast skeletal muscle [K12043]
TNNT2 (102113590): troponin T, cardiac muscle [K12045]
TNNT3 (102111576): troponin T, fast skeletal muscle [K12046]
ACTA2 (102102121): actin, aortic smooth muscle [K12313]
ACTC1 (102099989): actin, alpha cardiac muscle [K12314]
ACTG2 (102101629): actin, gamma-enteric smooth muscle [K12315]
MYO10 (102103999): myosin X [K12559]
102104331: myosin X [K12559]
MYL3 (102114016): myosin light chain 3 [K12749]
LOC102113085 (102113085): myosin light chain 4 [K12750]
MYL6 (102099481): myosin light chain 6 [K12751]
MYL9 (102114384): myosin regulatory light chain 9 [K12755]
MYL10 (102110780): myosin regulatory light chain 10 [K12756]
LOC102103352 (102103352): myosin regulatory light chain 12 [K12757]
MYL12B (102103899): myosin regulatory light chain 12 [K12757]
STARD9 (102110326): stAR-related lipid transfer protein 9 [K16491]
HOOK3 (102110659): protein Hook homolog 3 isoform X2 [K16536]
ACTR1A (102103236): alpha-centractin [K16575]
ACTR10 (102106317): actin-related protein 10 [K16576]
BICDL1 (102109426): bicaudal D-related protein 1 [K16756]
KIF23 (102107107): kinesin-like protein KIF23 isoform X1 [K17387]
MYO16 (102100400): myosin XVI [K17481]
102102789: myosin-6-like [K17751]
KIF13A (102100794): kinesin family member 13 [K17914]
KIF13B (102104232): kinesin family member 13 [K17914]
KIF14 (102109351): kinesin family member 14 [K17915]
KIF16B (102113379): kinesin family member 16B [K17916]
KIF25 (102109341): kinesin family member 25 [K18627]
KIF7 (102102495): kinesin family member 7 [K18806]
KIF3B (102100970): kinesin family member 3B [K20196]
KIF3C (102103338): kinesin family member 3C [K20197]
MYO7B (102101732): LOW QUALITY PROTEIN: unconventional myosin-VIIb [K21868]
KIF21B (102100877): kinesin-like protein KIF21B [K24185]
KIF21A (102105723): kinesin-like protein KIF21A isoform X1 [K24185]
KIF27 (102105063): kinesin family member 27 [K24186]
MYH7B (102099298): myosin heavy chain 1/2/3/4/8/13/7B/15 [K24220]
LOC102101856 (102101856): myosin heavy chain 1/2/3/4/8/13/7B/15 [K24220]
LOC102105341 (102105341): myosin heavy chain 1/2/3/4/8/13/7B/15 [K24220]
MYH15 (102105492): myosin heavy chain 1/2/3/4/8/13/7B/15 [K24220]
LOC102105629 (102105629): myosin heavy chain 1/2/3/4/8/13/7B/15 [K24220]
LOC102105813 (102105813): myosin heavy chain 1/2/3/4/8/13/7B/15 [K24220]
LOC102113400 (102113400): myosin heavy chain 1/2/3/4/8/13/7B/15 [K24220]
LOC102113594 (102113594): myosin heavy chain 1/2/3/4/8/13/7B/15 [K24220]
LOC102113778 (102113778): myosin heavy chain 1/2/3/4/8/13/7B/15 [K24220]
LOC102113819 (102113819): myosin heavy chain 1/2/3/4/8/13/7B/15 [K24220]
LOC102114370 (102114370): myosin heavy chain 1/2/3/4/8/13/7B/15 [K24220]
LOC102114557 (102114557): myosin heavy chain 1/2/3/4/8/13/7B/15 [K24220]
DNAI3 (102108867): dynein axonemal intermediate chain 3 [K24722]
DNAI4 (102100901): dynein axonemal intermediate chain 4 [K24723]
KIFAP3 (102113139): kinesin-associated protein 3 [K25388]
DYNLT2 (102104865): dynein light chain Tctex-type 2 [K25419]
DYNLT4 (102108264): dynein light chain Tctex-type 4 [K25420]
DYNLT5 (102100717): dynein light chain Tctex-type 5 [K25421]
MYO19 (102105371): unconventional myosin-XIX isoform X1 [K25838]
KIF18B (102100507): kinesin-like protein KIF18B [K26156]
